L-valine degradation in Congregibacter litoralis KT71

Class: Amino-acid degradation. Proteins placed by automatic annotation (unreviewed entries).

Member: 3-hydroxyisobutyrate dehydrogenase (EC 1.1.1.31). Genes: KT71_05677 (A4AC39)
  3-hydroxy-2-methylpropanoate + NAD(+) = 2-methyl-3-oxopropanoate + NADH + H(+) [RHEA:17681]
